Organism: Salvia bowleyana
Source: MapMan bin assignment (PLAZA 5.0)

Genes assigned to this bin (1):
- SalBow6G4763

MapMan bin: RNA biosynthesis > RNA polymerase II-dependent transcription > transcription co-activation > MEDIATOR complex > middle module > component MED10
Identifier: 15.3.4.4.2.4
Parent bin: RNA biosynthesis > RNA polymerase II-dependent transcription > transcription co-activation > MEDIATOR complex > middle module
